Organism: Beta vulgaris subsp. vulgaris
Source: MapMan bin assignment (MapMan store resource 534)

Genes assigned to this bin (1):
- bv6_153270_sitd

MapMan bin: RNA processing > mRNA silencing > transacting siRNA pathway > regulatory protein (AGO7)
Identifier: 16.5.1.6
Parent bin: RNA processing > mRNA silencing > transacting siRNA pathway
